One subsystem of EMBL GEMs Phenylobacterium zucineum HLK1, a genome-scale metabolic model of Phenylobacterium zucineum HLK1: 3 reactions and 3 genes.
The model file names no subsystems; reactions are grouped by the subsystem or pathway that their identifiers have in BiGG, VMH, KEGG or MetaCyc, so a group may be only a fragment of its pathway.

1. HPA permease
   H+ [periplasm] + 3 Hydroxyphenylacetic acid [periplasm] → H+ [cytosol] + 3 Hydroxyphenylacetic acid [cytosol]
   Genes: WP_012523024.1 or WP_012523718.1

2. HPA monooxygenase, EC 1.14.14.9
   H+ + Nicotinamide adenine dinucleotide - reduced + O2 + 3 Hydroxyphenylacetic acid → H2O + Nicotinamide adenine dinucleotide + 3-4-Dihydroxyphenylacetate  (cytosol)

3. Phenylacetic acid transport via outer membrane porin
   Phenylacetic acid [extracellular space] ⇌ Phenylacetic acid [periplasm]
   Genes: WP_012521863.1

Subsystem: Aromatic Acid Breakdown